One subsystem of EMBL GEMs Helicobacter felis ATCC 49179, a genome-scale metabolic model of Helicobacter felis ATCC 49179: 6 reactions and 1 gene.
The model file names no subsystems; reactions are grouped by the subsystem or pathway that their identifiers have in BiGG, VMH, KEGG or MetaCyc, so a group may be only a fragment of its pathway.

1. 2-oxobutanoate transport via diffusion (extracellular to periplasm)
   2-Oxobutanoate [extracellular space] <=> 2-Oxobutanoate [periplasm]
   Genes: motB

2. 3OXOADPt LPAREN ex RPAREN
   3-Oxoadipate [extracellular space] <=> 3-Oxoadipate [periplasm]

3. 4-Hydroxybenzoate transport (extracellular)
   4-Hydroxybenzoate [extracellular space] <=> 4-Hydroxybenzoate [periplasm]
   Genes: motB

4. Guanine transport via diffusion (extracellular to periplasm)
   Guanine [extracellular space] <=> Guanine [periplasm]
   Genes: motB

5. Protoheme transport irreversible out via diffusion (periplasm to extracellular)
   Protoheme [periplasm] => Protoheme [extracellular space]

6. Toluene  outer membrane porin transport
   Toluene [extracellular space] <=> Toluene [periplasm]
   Genes: motB

Subsystem: Transport, Outer Membrane